# Steroid degradation - Halobaculum magnesiiphilum
KEGG pathway hmp00984
Organism: Halobaculum magnesiiphilum (Prokaryotes > Archaea > Methanobacteriota > Halobaculum)
Derived from the reference map by orthology, which does not show that the pathway is active here.
Class: Metabolism > Xenobiotics biodegradation and metabolism

Reactions:
* 3-[(3aS,4S,5R,7aS)-5-Hydroxy-7a-methyl-1-oxooctahydro-1H-inden-4-yl]-3-oxopropanoyl-CoA => Acetyl-CoA + (3aS,4S,5R,7aS)-5-Hydroxy-7a-methyl-1-oxooctahydro-1H-indene-4-carboxyl-CoA. 3-[(3aS,4S,5R,7aS)-5-Hydroxy-7a-methyl-1-oxooctahydro-1H-inden-4-yl]-3-oxopropanoyl-CoA + CoA <=> (3aS,4S,5R,7aS)-5-Hydroxy-7a-methyl-1-oxooctahydro-1H-indene-4-carboxyl-CoA + Acetyl-CoA (R13479, EC 2.3.1.16). Catalysed by acetyl-CoA acyltransferase: K6T50_07995.
* 9-Carboxy-6-methyl-3,7-dioxononanoyl-CoA => Acetyl-CoA + 7-Carboxy-4-methyl-5-oxoheptanoyl-CoA. 9-Carboxy-6-methyl-3,7-dioxononanoyl-CoA + CoA <=> 7-Carboxy-4-methyl-5-oxoheptanoyl-CoA + Acetyl-CoA (R13483, EC 2.3.1.16). Catalysed by acetyl-CoA acyltransferase: K6T50_07995.
* 3,24-Dioxocholest-4-en-26-oyl-CoA => Propanoyl-CoA + 3-Oxochol-4-en-24-oyl-CoA. 3,24-Dioxocholest-4-en-26-oyl-CoA + CoA <=> 3-Oxochol-4-en-24-oyl-CoA + Propanoyl-CoA (R13467, EC 2.3.1.16). Catalysed by acetyl-CoA acyltransferase: K6T50_07995.
* 3,22-Dioxochol-4-en-24-oyl-CoA => Acetyl-CoA + 3-Oxopregnene-20-carboxyl-CoA. 3,22-Dioxochol-4-en-24-oyl-CoA + CoA <=> 3-Oxopregnene-20-carboxyl-CoA + Acetyl-CoA (R13471, EC 2.3.1.16). Catalysed by acetyl-CoA acyltransferase: K6T50_07995.
